Organism: Ricinus communis
Source: CastorbeanCyc enzyme list, placed on PMN pathways by enzyme name (computationally predicted pathway/genome database)

Steps:
1. pyruvate + phosphate + ATP <=> H+ + phosphoenolpyruvate + AMP + diphosphate (EC 2.7.9.1)
   enzyme: pyruvate phosphate dikinase, encoded by 29726.T000059
2. phosphoenolpyruvate + hydrogen carbonate => phosphate + oxaloacetate (EC 4.1.1.31)
   enzyme: phosphoenolpyruvate carboxylase, encoded by 29983.T000216, 28753.T000002, 29634.T000111, 29645.T000002, 30169.T000370, 29738.T000024, 34340.T000002
3. acetyl-CoA + H2O + oxaloacetate => citrate + coenzyme A + H+ (EC 2.3.3.3, 2.3.3.16, 2.3.3.1)
   enzyme: citrate synthase, encoded by 29176.T000001, 30226.T000050
4. citrate <=> cis-aconitate + H2O (EC 4.2.1.3)
   enzyme: aconitase, encoded by 27777.T000013, 29629.T000012, 29629.T000013, 29600.T000017, 29784.T000008, 27625.T000003
5. cis-aconitate + H2O <=> D-threo-isocitrate (EC 4.2.1.3)
   enzyme: aconitase, encoded by 27777.T000013, 29629.T000012, 29629.T000013, 29600.T000017, 29784.T000008, 27625.T000003
6. D-threo-isocitrate + NADP+ <=> 2-oxoglutarate + CO2 + NADPH (EC 1.1.1.42)
   enzyme: isocitrate dehydrogenase, encoded by 27914.T000023, 29933.T000035, 28554.T000001, 30078.T000111, 29628.T000002, 31478.T000001, 29880.T000004
7. NAD+ + D-threo-isocitrate => 2-oxoglutarate + NADH + CO2 (EC 1.1.1.286, 1.1.1.41)
   enzyme: isocitrate dehydrogenase, encoded by 27914.T000023, 29933.T000035, 28554.T000001, 30078.T000111, 29628.T000002, 31478.T000001, 29880.T000004
   follows step 5
8. 2-oxoglutarate + L-glutamine + 2 reduced ferredoxin [iron-sulfur] cluster + 2 H+ => 2 L-glutamate + 2 oxidized ferredoxin [iron-sulfur] cluster (EC 1.4.7.1)
   enzyme: glutamate dehydrogenase (ferredoxin), encoded by 29612.T000006, 29612.T000010
   follows step 6
9. ammonium + L-glutamate + ATP => H+ + L-glutamine + ADP + phosphate (EC 6.3.1.2)
   enzyme: glutamine synthetase, encoded by 49077.T000001, 56871.T000001, 30078.T000038, 29675.T000005, 29726.T000033

Genes (30): 29726.T000059, 29983.T000216, 28753.T000002, 29634.T000111, 29645.T000002, 30169.T000370, 29738.T000024, 34340.T000002, 29176.T000001, 30226.T000050, 27777.T000013, 29629.T000012, 29629.T000013, 29600.T000017, 29784.T000008, 27625.T000003, 27914.T000023, 29933.T000035, 28554.T000001, 30078.T000111, 29628.T000002, 31478.T000001, 29880.T000004, 29612.T000006, 29612.T000010, 49077.T000001, 56871.T000001, 30078.T000038, 29675.T000005, 29726.T000033

The pathway described above is: L-glutamine biosynthesis III

Identifier: PWY-6549
Synonyms: L-glutamine biosynthesis (nitrogen remobilization from senescing leaves); glutamine biosynthesis (nitrogen remobilization from senescing leaves)
Pathway class: L-glutamine Biosynthesis
Linked pathways: pyruvate -> alanine degradation III
Evidence in the reference record: experimental
References: PMID 20202167

Summary (from the reference record of this pathway):
General Background In plants, the protein levels in seeds influence seed survival in natural settings and help determine the seeds' nutritional value and processing properties when they are grown for human and animal consumption. A large fraction of this protein content may be derived from the remobilization of nitrogen from proteins in senescing leaves [PMID 11244107, 16690166, 17244043]. This nitrogen can be transported in the form of amino acids, prinicipally glutamine, through the phloem. Improving the efficiency of this process could lead to the production of seed-based crops with higher protein levels [PMID 20202167]. One of the enzymes in this pathway, pyruvate, orthodiphosphate dikinase (PPDK), plays a prominent role in photosynthesis in C4 plants such as Zea mays (maize), yet it is also expressed in C3 plants, such as Arabidopsis thaliana col. This pathway may help to explain the physiological function of PPDK in C3 plants [PMID 20202167]. Interestingly, in all plant species studied to date, both a cytosolic and a chloroplastic isoform of the PPDK enzyme are generated from alternative promoters upstream of the same chromosomal locus. Over-expression of the cytosolic form of this enzyme in Arabidopsis during senescence can lead to an increase in seed weight and seed nitrogen content indicating that this form of the enzyme may be important for nitrogen remobilization [PMID 20202167]. About This Pathway Portions of this pathway likely occurs in several subcellular compartments, notably, the cytosol, mitochondria, and chloroplast. The pyruvate that initally feeds into this pathway may be derived from the deamination of some amino acids, such as threonine, glycine, serine, alanine, and cysteine. Starting with pyruvate, after the sequential activities of cytosolic PPDK and PEP carboxylase, the oxaloacetate (OAA) produced can flow into the TCA cycle in the mitochondria where it can be converted to citrate. The citrate may be metabolized in the mitochondria or the cytosol by aconitase. The subsequent transformation of isocitrate into 2-oxoglutarate can be catalyzed by NAD+-dependent isocitrate dehydrogenase in the mitochondria [PMID 16527867] or by NADP+-dependent isocitrate dehydrogenase in the cytosol [PMID 20199623, 20202167]. In the chloroplast, this 2-oxoglutarate carbon skeleton can then be transformed into a nitrogen-transporting amino acid by the activities of glutamate synthase and glutamine synthase. The resulting L-glutamine can then be exported to seeds through the phloem [PMID 20202167].
